MapMan bin: Protein biosynthesis > aminoacyl-tRNA synthetase activities > glutamyl-tRNA-dependent amidotransferase complex
Species: Coffea canephora
Database: MapMan bin assignment (PLAZA 5.0)
Identifier: 17.2.8
Parent bin: Protein biosynthesis > aminoacyl-tRNA synthetase activities
Child terms with annotated genes: Protein biosynthesis > aminoacyl-tRNA synthetase activities > glutamyl-tRNA-dependent amidotransferase complex > component GatA (1); Protein biosynthesis > aminoacyl-tRNA synthetase activities > glutamyl-tRNA-dependent amidotransferase complex > component GatB (2); Protein biosynthesis > aminoacyl-tRNA synthetase activities > glutamyl-tRNA-dependent amidotransferase complex > component GatC (1)

Protein biosynthesis > aminoacyl-tRNA synthetase activities > glutamyl-tRNA-dependent amidotransferase complex > component GatA (1):
Cc05_g09120

Protein biosynthesis > aminoacyl-tRNA synthetase activities > glutamyl-tRNA-dependent amidotransferase complex > component GatB (2):
- Cc01_g12830
- Cc03_g06440

Protein biosynthesis > aminoacyl-tRNA synthetase activities > glutamyl-tRNA-dependent amidotransferase complex > component GatC (1):
- Cc08_g10030
